Organism: Prosthecobacter fusiformis. Proteins placed by automatic annotation (unreviewed entries).

Sub-pathway: 3-deoxy-D-manno-octulosonate from D-ribulose 5-phosphate
Step 2 of 3: 3-deoxy-8-phosphooctulonate synthase (EC 2.5.1.55). Genes: EI77_03181 (A0A4R7RR72)
  D-arabinose 5-phosphate + phosphoenolpyruvate + H2O = 3-deoxy-alpha-D-manno-2-octulosonate-8-phosphate + phosphate [RHEA:14053]

Pathway: 3-deoxy-D-manno-octulosonate biosynthesis (carbohydrate biosynthesis) in Prosthecobacter fusiformis.
